Organism: Fragaria vesca
Source: MapMan bin assignment (PLAZA 5.0)

Genes assigned to this bin (86):
FvH4_6g04030 FvH4_6g05510 FvH4_2g00370 FvH4_1g25160 FvH4_6g13380 FvH4_6g45001 FvH4_7g07650 FvH4_7g15061 FvH4_5g18770 FvH4_4g08280 FvH4_5g35540 FvH4_5g12520 FvH4_6g17290 FvH4_1g11680 FvH4_6g24220 FvH4_6g03360 FvH4_6g02640 FvH4_3g13830 FvH4_2g24030 FvH4_1g21300 FvH4_2g33420 FvH4_6g28220 FvH4_6g15620 FvH4_3g34990 FvH4_6g18770
FvH4_4g14660 FvH4_6g32460 FvH4_7g07651 FvH4_7g22840 FvH4_4g07191 FvH4_6g49710 FvH4_4g14600 FvH4_2g01730 FvH4_7g16670 FvH4_3g06400 FvH4_4g14640 FvH4_6g00390 FvH4_1g17040 FvH4_4g27770 FvH4_7g02560 FvH4_1g26890 FvH4_5g24370 FvH4_6g42880 FvH4_6g38620 FvH4_6g03894 FvH4_2g23780 FvH4_6g08500 FvH4_3g01710 FvH4_6g44450 FvH4_2g41370
FvH4_6g03370 FvH4_5g18970 FvH4_6g18111 FvH4_6g04130 FvH4_4g07480 FvH4_7g07620 FvH4_5g37920 FvH4_6g20050 FvH4_5g38920 FvH4_4g21720 FvH4_3g13820 FvH4_6g04020 FvH4_7g03340 FvH4_6g02620 FvH4_4g28140 FvH4_5g04710 FvH4_3g23140 FvH4_1g30150 FvH4_6g16820 FvH4_6g03100 FvH4_6g03060 FvH4_6g08191 FvH4_2g27390 FvH4_1g21841 FvH4_6g08260
FvH4_1g11181 FvH4_3g11920 FvH4_4g18660 FvH4_6g04040 FvH4_3g30200 FvH4_6g02690 FvH4_4g14670 FvH4_4g37260 FvH4_1g21650 FvH4_1g11190 FvH4_4g12250

MapMan bin: Protein homeostasis > proteolysis > aspartic-type peptidase activities > A1-class protease (Pepsin)
Identifier: 19.4.3.1
Parent bin: Protein homeostasis > proteolysis > aspartic-type peptidase activities
